phaeogem Chrysoparadoxa australica: 6-hydroxymethyl-dihydropterin diphosphate biosynthesis III (Chlamydia)
Organism: Chrysoparadoxa australica
3 reactions and 18 genes.

1. GTP 7,8-8,9-dihydrolase (pyrophosphate-forming) (GTP-CYCLOHYDRO-II-RXN)
   4 H2O + GTP → 3 H+ + 2 phosphate + 2,5-diamino-6-(5-phospho-D-ribosylamino)pyrimidin-4(3H)-one + formate  (cytosol)
   Genes: (C_australica_Contig_87_20_1) or (C_australica_Contig_18846_1_1 and C_australica_Contig_892_3_1 and C_australica_Contig_5522_1_1) or (C_australica_Contig_11052_1_1) or (C_australica_Contig_18627_1_1 and C_australica_Contig_628_1_1) or (C_australica_Contig_372_12_1) or (C_australica_Contig_628_1_1) or (C_australica_Contig_756_1_2) or (C_australica_Contig_18846_1_1 and C_australica_Contig_5522_1_1) or (C_australica_Contig_5958_2_1 and C_australica_Contig_5522_2_1) or (C_australica_Contig_175_10_6) or (C_australica_Contig_1323_1_2) or (C_australica_Contig_143_18_1) or (C_australica_Contig_11052_1_1 and C_australica_Contig_756_1_2)

2. 2-Amino-4-hydroxy-6-(D-erythro-1,2,3-trihydroxypropyl)-7,8- (H2NEOPTERINALDOL-RXN)
   D-erythro-7,8-dihydroneopterin → glycolaldehyde + 6-(hydroxymethyl)-7,8-dihydropterin  (cytosol)
   Genes: (C_australica_Contig_8828_2_1 and C_australica_Contig_13021_1_1) or (C_australica_Contig_1026_4_4)

3. ATP:2-amino-4-hydroxy-6-hydroxymethyl-7,8-dihydropteridine (H2PTERIDINEPYROPHOSPHOKIN-RXN)
   ATP + 6-(hydroxymethyl)-7,8-dihydropterin → H+ + (7,8-dihydropterin-6-yl)methyl diphosphate + AMP  (cytosol)
   Genes: (C_australica_Contig_1026_4_4) or (C_australica_Contig_8828_2_1 and C_australica_Contig_13021_1_1) or (C_australica_Contig_8044_1_1)

Genes: C_australica_Contig_87_20_1, C_australica_Contig_18846_1_1, C_australica_Contig_892_3_1, C_australica_Contig_5522_1_1, C_australica_Contig_11052_1_1, C_australica_Contig_18627_1_1, C_australica_Contig_628_1_1, C_australica_Contig_372_12_1, C_australica_Contig_756_1_2, C_australica_Contig_5958_2_1, C_australica_Contig_5522_2_1, C_australica_Contig_175_10_6, C_australica_Contig_1323_1_2, C_australica_Contig_143_18_1, C_australica_Contig_8828_2_1, C_australica_Contig_13021_1_1, C_australica_Contig_1026_4_4, C_australica_Contig_8044_1_1